Teichoic acid biosynthesis in Desulforamulus aeronauticus DSM 10349

Class: Cell wall biogenesis. Proteins placed by automatic annotation (unreviewed entries).

Member: N-acetylglucosaminyldiphosphoundecaprenol N-acetyl-beta-D-mannosaminyltransferase (EC 2.4.1.187). Genes: SAMN02745123_03109 (A0A1M6V8H0)
  UDP-N-acetyl-alpha-D-mannosamine + N-acetyl-alpha-D-glucosaminyl-di-trans,octa-cis-undecaprenyl diphosphate = N-acetyl-beta-D-mannosaminyl-(1->4)-N-acetyl-alpha-D-glucosaminyl di-trans,octa-cis-undecaprenyl diphosphate + UDP + H(+) [RHEA:16053]
